A KEGG organism pathway
Organism: Muntiacus reevesi (Reeves' muntjac) (Eukaryotes > Animals > Mammals > Artiodactyla)
Derived from the reference map by orthology, which does not show that the pathway is active here.

Genes
NGFR (136149475): tumor necrosis factor receptor superfamily member 16 [K02583]
136168621: membrane cofactor protein-like isoform X1 [K04007]
136168622: membrane cofactor protein-like isoform X1 [K04007]
136169421: membrane cofactor protein-like [K04007]
136169482: membrane cofactor protein-like [K04007]
CHRNA1 (136163479): nicotinic acetylcholine receptor alpha-1 [K04803]
NCAM2 (136152309): (RefSeq) neural cell adhesion molecule 2 isoform X1 [K06491]
NCAM1 (136174425): (RefSeq) neural cell adhesion molecule 1 isoform X1 [K06491]
SLAMF1 (136160976): signaling lymphocytic activation molecule family member 1 [K06536]
136166581: C-type lectin domain family 4 member L/M [K06563]
NECTIN4 (136160913): poliovirus receptor-related 4 [K06593]
136149188: asialoglycoprotein receptor 1-like [K10063]
FCGR2B (136160857): low affinity immunoglobulin gamma Fc receptor II-b [K12560]

This pathway is Virion - Ebolavirus, Lyssavirus and Morbillivirus - Muntiacus reevesi (Reeves' muntjac).
KEGG pathway mree03265
Class: Genetic Information Processing > Information processing in viruses
